Lysine biosynthesis in Pseudopedobacter saltans DSM 12145

Genome GCF_000190735.1 (Bacteroidota); 9 of 12 orthologous groups present.

- MetL1, Aspartate kinase (COG0527; EC 2.7.2.4): PEDSA_RS04590 (WP_013631989.1, 419 aa), PEDSA_RS07400 (WP_013632541.1, 437 aa), PEDSA_RS17075 (WP_013634414.1, 816 aa)
  L-aspartate + ATP = 4-phospho-L-aspartate + ADP
- Asd, Aspartate-semialdehyde dehydrogenase (COG0136; EC 1.2.1.11): PEDSA_RS19240 (WP_013634840.1, 331 aa)
  L-aspartate 4-semialdehyde + phosphate + NADP(+) = 4-phospho-L-aspartate + NADPH + H(+)
- DapA, 4-hydroxy-tetrahydrodipicolinate synthase (COG0329; EC 4.3.3.7): PEDSA_RS00775 (WP_013631243.1, 292 aa), PEDSA_RS01670 (WP_013631414.1, 312 aa), PEDSA_RS03655 (WP_013631805.1, 362 aa), PEDSA_RS03875 (WP_013631843.1, 313 aa)
  L-aspartate 4-semialdehyde + pyruvate = (2S,4S)-4-hydroxy-2,3,4,5-tetrahydrodipicolinate + H2O + H(+)
- DapB, 4-hydroxy-tetrahydrodipicolinate reductase (COG0289; EC 1.17.1.8): PEDSA_RS01325 (WP_013631346.1, 249 aa)
  (1) (S)-2,3,4,5-tetrahydrodipicolinate + NAD(+) + H2O = (2S,4S)-4-hydroxy-2,3,4,5-tetrahydrodipicolinate + NADH + H(+). (2) (S)-2,3,4,5-tetrahydrodipicolinate + NADP(+) + H2O = (2S,4S)-4-hydroxy-2,3,4,5-tetrahydrodipicolinate + NADPH + H(+)
- DapD, Tetrahydrodipicolinate N-succinyltransferase (COG2171; EC 2.3.1.117): PEDSA_RS11260 (WP_013633291.1, 272 aa)
  (S)-2,3,4,5-tetrahydrodipicolinate + succinyl-CoA + H2O = (S)-2-succinylamino-6-oxoheptanedioate + CoA
- AbgB, N-acetyldiaminopimelate deacetylase (COG1473; EC 3.5.1.47): PEDSA_RS07275 (WP_013632516.1, 421 aa), PEDSA_RS13460 (WP_013633699.1, 394 aa)
  N-acetyl-(2S,6S)-2,6-diaminopimelate + H2O = (2S,6S)-2,6-diaminopimelate + acetate
- DapF, Diaminopimelate epimerase (COG0253; EC 5.1.1.7): PEDSA_RS13895 (WP_041537088.1, 266 aa)
  (2S,6S)-2,6-diaminopimelate = meso-2,6-diaminopimelate
- LysA, Diaminopimelate decarboxylase (COG0019; EC 4.1.1.20): PEDSA_RS07395 (WP_041537341.1, 388 aa)
  meso-2,6-diaminopimelate + H(+) = L-lysine + CO2
- ARO8, 2-aminoadipate aminotransferase (COG1167; EC 2.6.1.39): PEDSA_RS16780 (WP_013634357.1, 491 aa)
  L-2-aminoadipate + 2-oxoglutarate = 2-oxoadipate + L-glutamate
Not found in this genome: LysX (COG0189), Lys2b (COG3320), Saccharopine reductase (COG1748)
